A KEGG organism pathway
Organism: Fomitiporia mediterranea (Eukaryotes > Fungi > Basidiomycetes > Agaricomycetes)
Genes are placed on KEGG's reference pathway by orthology. The organism may not use every step.

Reaction sequence 1:
Step 1: L-Glutamate => 4-Aminobutanoate. L-Glutamate <=> 4-Aminobutanoate + CO2 (R00261, EC 4.1.1.15). Catalysed by glutamate decarboxylase: FOMMEDRAFT_109275, FOMMEDRAFT_20904.
Step 2: 4-Aminobutanoate <=> Succinate semialdehyde. 4-Aminobutanoate + 2-Oxoglutarate <=> Succinate semialdehyde + L-Glutamate (R01648, EC 2.6.1.19). Catalysed by 4-aminobutyrate aminotransferase: FOMMEDRAFT_123033.
Step 3: Succinate semialdehyde => Succinate. Succinate semialdehyde + NAD+ + H2O <=> Succinate + NADH + H+ (R00713, EC 1.2.1.16). Catalysed by succinate-semialdehyde dehydrogenase / glutarate-semialdehyde dehydrogenase: FOMMEDRAFT_147637. Alternatively: Succinate semialdehyde + NADP+ + H2O <=> Succinate + NADPH + H+ (R00714, EC 1.2.1.16, 1.2.1.79). Catalysed by succinate-semialdehyde dehydrogenase / glutarate-semialdehyde dehydrogenase: FOMMEDRAFT_147637.

Reaction sequence 2 (genes listed for only part of it):
Step 1: Acetyl-CoA <=> Acetoacetyl-CoA. 2 Acetyl-CoA <=> CoA + Acetoacetyl-CoA (R00238, EC 2.3.1.9). Catalysed by acetyl-CoA C-acetyltransferase: FOMMEDRAFT_126181.
Step 2: Acetoacetyl-CoA + Acetyl-CoA => (S)-3-Hydroxy-3-methylglutaryl-CoA. (S)-3-Hydroxy-3-methylglutaryl-CoA + CoA <=> Acetyl-CoA + H2O + Acetoacetyl-CoA (R01978, EC 2.3.3.10). Catalysed by hydroxymethylglutaryl-CoA synthase: FOMMEDRAFT_117018.
Step 3: (S)-3-Hydroxy-3-methylglutaryl-CoA => Acetoacetate + Acetyl-CoA. (S)-3-Hydroxy-3-methylglutaryl-CoA <=> Acetyl-CoA + Acetoacetate (R01360, EC 4.1.3.4). Catalysed by hydroxymethylglutaryl-CoA lyase: FOMMEDRAFT_109091.
Step 4: Acetoacetate <=> (R)-3-Hydroxybutanoate. Reaction R01361. No gene is listed for this step.
Step 5: From the product of step 3: Acetoacetate => Acetone. Reaction R01366. No gene is listed for this step.

Further reactions:
  Acetoacetate <=> Acetoacetyl-CoA. Succinyl-CoA + Acetoacetate <=> Succinate + Acetoacetyl-CoA (R00410, EC 2.8.3.5). Catalysed by 3-oxoacid CoA-transferase: FOMMEDRAFT_141424.
  Acetoacetate => Acetoacetyl-CoA. ATP + Acetoacetate + CoA <=> AMP + Diphosphate + Acetoacetyl-CoA (R01357, EC 6.2.1.16). Catalysed by acetoacetyl-CoA synthetase: FOMMEDRAFT_125848, FOMMEDRAFT_18866.
  Pyruvate => (S)-2-Acetolactate. (S)-2-Acetolactate + CO2 <=> 2 Pyruvate (R00226, EC 2.2.1.6). Catalysed by acetolactate synthase I/II/III large subunit: FOMMEDRAFT_29284; acetolactate synthase I/III small subunit: FOMMEDRAFT_108316.
  Crotonoyl-CoA <=> (S)-3-Hydroxybutanoyl-CoA. (S)-3-Hydroxybutanoyl-CoA <=> Crotonoyl-CoA + H2O (R03026, EC 4.2.1.17). Catalysed by enoyl-CoA hydratase: FOMMEDRAFT_20514.
  (S)-3-Hydroxybutanoyl-CoA <=> Acetoacetyl-CoA. (S)-3-Hydroxybutanoyl-CoA + NADP+ <=> Acetoacetyl-CoA + NADPH + H+ (R01976, EC 1.1.1.157). Catalysed by 3-hydroxybutyryl-CoA dehydrogenase: FOMMEDRAFT_25263.
  2-Oxoglutarate => 2-Hydroxyglutarate. 2-Hydroxyglutarate + FAD <=> 2-Oxoglutarate + FADH2 (R03534, EC 1.1.99.2). Catalysed by 2-hydroxyglutarate dehydrogenase: FOMMEDRAFT_135532.

This pathway is Butanoate metabolism - Fomitiporia mediterranea.
KEGG pathway fme00650
Class: Metabolism > Carbohydrate metabolism

Modules complete in this genome:
  GABA (gamma-Aminobutyrate) shunt (M00027)
